Pathway: Alanine, aspartate and glutamate metabolism - Lactobacillus jensenii
KEGG pathway lje00250
Organism: Lactobacillus jensenii (Prokaryotes > Bacteria > Bacilli > Lactobacillus)
The steps and any description are KEGG's general ones. This genome's genes are matched to them by orthology.
Class: Metabolism > Amino acid metabolism

Reactions:
Succinate semialdehyde => Succinate. Succinate semialdehyde + NAD+ + H2O <=> Succinate + NADH + H+ (R00713, EC 1.2.1.16). Catalysed by succinate-semialdehyde dehydrogenase / glutarate-semialdehyde dehydrogenase: BUE77_07450.
Succinate semialdehyde => Succinate. Succinate semialdehyde + NADP+ + H2O <=> Succinate + NADPH + H+ (R00714, EC 1.2.1.16, 1.2.1.79). Catalysed by succinate-semialdehyde dehydrogenase / glutarate-semialdehyde dehydrogenase: BUE77_07450.
L-Glutamate => L-Glutamine. ATP + L-Glutamate + Ammonia <=> ADP + Orthophosphate + L-Glutamine (R00253, EC 6.3.1.2). Catalysed by glutamine synthetase: BUE77_06250.
L-Glutamine => Ammonia + L-Glutamate. L-Glutamine + H2O <=> L-Glutamate + Ammonia (R00256, EC 6.3.5.5). Catalysed by carbamoyl-phosphate synthase large subunit: BUE77_05005; carbamoyl-phosphate synthase small subunit: BUE77_05010.
L-Glutamine => Carbamoyl phosphate. 2 ATP + L-Glutamine + HCO3- + H2O <=> 2 ADP + Orthophosphate + L-Glutamate + Carbamoyl phosphate (R00575, EC 6.3.5.5). Catalysed by carbamoyl-phosphate synthase large subunit: BUE77_05005; carbamoyl-phosphate synthase small subunit: BUE77_05010.
L-Glutamine => D-Glucosamine 6-phosphate. L-Glutamine + D-Fructose 6-phosphate <=> L-Glutamate + D-Glucosamine 6-phosphate (R00768, EC 2.6.1.16). Catalysed by glutamine---fructose-6-phosphate transaminase (isomerizing): BUE77_05155.
L-Aspartate => L-Asparagine. ATP + L-Aspartate + Ammonia <=> AMP + Diphosphate + L-Asparagine (R00483, EC 6.3.1.1). Catalysed by aspartate--ammonia ligase: BUE77_05625.
L-Aspartate <=> D-Aspartate (R00491, EC 5.1.1.13). Catalysed by aspartate racemase: BUE77_07710.
L-Aspartate <=> L-Asparagine. ATP + L-Aspartate + L-Glutamine + H2O <=> AMP + Diphosphate + L-Asparagine + L-Glutamate (R00578, EC 6.3.5.4). Catalysed by asparagine synthase (glutamine-hydrolysing): BUE77_01255.
L-Aspartate => N6-(1,2-Dicarboxyethyl)-AMP. GTP + IMP + L-Aspartate <=> GDP + Orthophosphate + N6-(1,2-Dicarboxyethyl)-AMP (R01135, EC 6.3.4.4). Catalysed by adenylosuccinate synthase: BUE77_01090.
N6-(1,2-Dicarboxyethyl)-AMP => Fumarate. N6-(1,2-Dicarboxyethyl)-AMP <=> Fumarate + AMP (R01083, EC 4.3.2.2). Catalysed by adenylosuccinate lyase: BUE77_01095.
